Gut microbiome atlas model msp_1823: Sphingolipid metabolism
Organism: unclassified Sutterella (metagenomic species pangenome msp_1823)
3 reactions.
The model file names no subsystems; reactions are grouped by the subsystem or pathway that their identifiers have in BiGG, VMH, KEGG or MetaCyc, so a group may be only a fragment of its pathway.

- H2O + LacCer => beta D-Galactose + Glucocerebroside in the cytosol. beta-D-Galactosyl-1,4-beta-D-glucosylceramide galactohydrolase (EC 3.2.1.23), no gene assigned.
- H2O + Sulfatide => Sulfate + H+ + Cerebroside in the cytosol. Sulfatide sulfohydrolase (EC 3.1.6.1, 3.1.6.8), no gene assigned.
- H2O + LacCer => Galactose + Glucocerebroside in the cytosol. beta-D-Galactosyl-1,4-beta-D-glucosylceramide galactohydrolase (EC 3.2.1.23), no gene assigned.